G2/M Transition

Organism: Caenorhabditis elegans
Source: Reactome R-CEL-69275; GO: G2/M transition of mitotic cell cycle (GO:0000086)

Inferred computationally, by protein orthology, from the curated human pathway; names of forms and residue numbers follow that pathway's proteins.

Parent pathway: Mitotic G2-G2/M phases
Child pathways:
- Regulation of PLK1 Activity at G2/M Transition
- Cyclin A/B1/B2 associated events during G2/M transition
- FBXL7 down-regulates AURKA during mitotic entry and in early mitosis
- Polo-like kinase mediated events

References, PMID: 10740819, 18497029, 9914175, 23223895

Genes (sub-pathways included) (67): B0464.9, F43B10.1, F52C6.3, T07F10.5, T12C9.7, T24A6.1, air-2, cdc-25.1, cdc-25.2, cdc-25.3, cdc-25.4, cdk-1, cdk-7, cul-1, cya-1, cyb-1, cyb-2.1, cyb-2.2, cyh-1, fbxl-3, fzr-1, knl-2, lcmt-1, let-92, lis-1, mnat-1, paa-1, pas-1, pas-2, pas-3, pas-4, pas-5, pas-6, pbs-1, pbs-2, pbs-3, pbs-4, pbs-5, pbs-7, plk-2, rbx-1, rpn-1, rpn-11, rpn-12, rpn-13, rpn-2, rpn-3, rpn-5, rpn-6.1, rpn-7, rpn-8, rpn-9, rpt-1, rpt-2, rpt-3, rpt-4, rpt-5, rpt-6, skr-1, spat-1, sur-6, ubq-1, ubq-2, wdr-5.2, wdr-5.3, wee-1.3, xpo-1